# Cell cycle organisation > organellar DNA replication > type-Ia DNA topoisomerase

Organism: Lupinus albus
Source: MapMan bin assignment (PLAZA 5.0)

Genes assigned to this bin (1):
- Lalb_Chr22g0361201

Identifier: 13.5.4
Parent bin: Cell cycle organisation > organellar DNA replication
